Secondary metabolism > terpenoids > isoprenyl diphosphate biosynthesis > isoprenyl diphosphate synthase (IDS)
Prasinoderma coloniale, MapMan bin assignment (PLAZA 5.0)

Identifier: 9.1.3.3
Parent bin: Secondary metabolism > terpenoids > isoprenyl diphosphate biosynthesis

Genes assigned to this bin (1):
- PRCOL_00004623
